Glyoxylate Metabolism in Azohydromonas australica DSM 1124
Subsystem of EMBL GEMs Azohydromonas australica DSM 1124, a genome-scale metabolic model of Azohydromonas australica DSM 1124. It holds 3 reactions and 3 genes.
The model file names no subsystems; reactions are grouped by the subsystem or pathway that their identifiers have in BiGG, VMH, KEGG or MetaCyc, so a group may be only a fragment of its pathway.

1. Glyoxalate carboligase (GLXCL), EC 4.1.1.47
   2 Glyoxylate + H+ → 2-Hydroxy-3-oxopropanoate + CO2  (cytosol)
   Genes: WP_029001697.1

2. Glycolate dehydrogenase (NAD) (GLYCLTDx), EC 1.1.1.79
   Glyoxylate + H+ + NADH → Glycolate + NAD+  (cytosol)
   Genes: WP_028996962.1 or WP_028998005.1

3. Glycolate dehydrogenase (NADP) (GLYCLTDy), EC 1.1.1.79
   Glyoxylate + H+ + NADPH → Glycolate + NADP+  (cytosol)
   Genes: WP_028996962.1 or WP_028998005.1

Genes: WP_029001697.1, WP_028996962.1, WP_028998005.1